Glycosphingolipid metabolism

Organism: Rattus norvegicus
Source: Reactome R-RNO-1660662; GO: glycosphingolipid metabolic process (GO:0006687)

Inferred computationally, by protein orthology, from the curated human pathway; names of forms and residue numbers follow that pathway's proteins.

Parent pathway: Sphingolipid metabolism
Child pathways:
- Glycosphingolipid biosynthesis
- Glycosphingolipid catabolism

References, PMID: 20919643, 29802621, 29747811

Participating genes (sub-pathways included) (55): A0A1W2Q645, A4galt, Arsa, Arsb, Arsg, Arsi, Arsj, Arsk, Arsl, Asah1, Asah2, B3galnt1, B3galt4, B3gnt5, B4galnt1, B4galt5, B4galt6, Cerk, Ctsa, Enpp7, Fut1, Fut2, Gal3st1, Galc, Gba1, Gba2, Gba3, Gla, Glb1, Glb1l, Glb1l2, Glb1l3, Gm2a, Hexa, Hexb, M0R3S4, M6pr, Neu1, Neu2, Neu3, Neu4, Psap, Smpd1, Smpd2, Smpd3, Smpd4, St3gal2, St3gal3, St3gal5, St6galnac5, St8sia5, Sts, Sumf1, Ugcg, Ugt8